hypusine biosynthesis

Organism: Phyllostachys edulis
Source: MosobambooCyc enzyme list, placed on PMN pathways by enzyme name (computationally predicted pathway/genome database)

Steps:
1. spermidine + NAD+ => (E)-(4-aminobutylidene)(3-aminopropyl)amine + NADH + H+ (RXN-13414)
   enzyme: deoxyhypusine synthase, encoded by PH02Gene27276, PH02Gene12514
2. (E)-(4-aminobutylidene)(3-aminopropyl)amine + a [deoxyhypusine synthase]-L-lysine => a [deoxyhypusine synthase]-N-(4-aminobutylidene)-lysine + propane-1,3-diamine (RXN-13415)
   enzyme: deoxyhypusine synthase, encoded by PH02Gene27276, PH02Gene12514
3. a [deoxyhypusine synthase]-N-(4-aminobutylidene)-lysine + an [eIF5A-precursor]-lysine => an [eIF5A-precursor]-N-(4-aminobutylidene)-lysine + a [deoxyhypusine synthase]-L-lysine + H+ (RXN-13416)
   enzyme: deoxyhypusine synthase, encoded by PH02Gene27276, PH02Gene12514
4. an [eIF5A-precursor]-N-(4-aminobutylidene)-lysine + NADH + H+ => an [eIF5A-precursor]-deoxyhypusine + NAD+ (RXN-13417)
   enzyme: deoxyhypusine synthase, encoded by PH02Gene27276, PH02Gene12514
5. an [eIF5A-precursor]-deoxyhypusine + dioxygen + a reduced two electron carrier => an [eIF5A]-hypusine + H2O + an oxidized electron carrier (EC 1.14.99.29; DEOXYHYPUSINE-MONOOXYGENASE-RXN)
   enzyme: deoxyhypusine hydroxylase, encoded by PH02Gene10925, PH02Gene43736

Genes (4): PH02Gene27276, PH02Gene12514, PH02Gene10925, PH02Gene43736

Identifier: PWY-5905
Pathway class: Modification of Amino Acid Within Proteins
Evidence in the reference record: computational

Summary (from the reference record of this pathway):
The eucaryotic translation initiation factor 5A (elF-5A) present in all eucaryotic cells undergo post translational modification to become activate, which then participates in the initiation of protein synthesis. The elF-5A modification involves the addition of a butylamine residue derived from spermidine to a highly conserved lysine in the elF-5A [PMID 11278418]. This results in the formation of an unusual amino acid called hypusine and yields the activated elF-5A. The biosynthesis of hypusine occurs exclusively in this protein by two enzymatic steps, the first being deoxyhypusine synthase and the second being deoxyhypusine hydroxylase [PMID 10542236]. The biosynthesis of hypusine involves two enzymatic steps, the first of these enzymes have been isolated and characterized from several plants and homologue's for the second have been identified in Arabidopsis and Oryza genome sequence, though their isolation has not been done yet. In tomato, the finding that there is an increase in the abundance of DHS mRNA as well as elf5A mRNA senescing flowers and fruits as well as environmentally stressed leaves indicates that this enzyme plays a role in programmed cell death [PMID 11278418]. The antisense suppression of deoxyhypusine synthase in tomato dealys fruit softening and alters growth and development [PMID 15951486]. The biosynthesis of hypusine is found in eukaryotes and the DHS and DOHH enzymes are highly conserved indicating that the fundamental cellular function of elF5A is maintained in mammalian cell proliferation. The strict substrate specificity for hypusine modification provides a window for drug targeting of the enzymes involved in biosynthesis particularly in aberrant cell proliferation [PMID 17476569].
